UDP-alpha-D-xylose biosynthesis in Alkalidesulfovibrio alkalitolerans DSM 16529

Class: Nucleotide-sugar biosynthesis. Proteins placed by automatic annotation (unreviewed entries).

Other members. Genes: dsat_1961 (S7TG78)
